A KEGG organism pathway
Organism: Azospirillum oryzae (Prokaryotes > Bacteria > Alphaproteobacteria > Azospirillum)
Projected from a reference pathway through KEGG orthologs, so not all of it need apply to this organism.
Only part of this genome's gene assignments is listed here.

Genes:
  dnaK (HUE56_10210): molecular chaperone DnaK [K04043]
  HUE56_03125: molecular chaperone GroEL [K04077; EC 5.6.1.7]
  groL (HUE56_22070): chaperonin GroEL [K04077; EC 5.6.1.7]
  groL (HUE56_25280): chaperonin GroEL [K04077; EC 5.6.1.7]
  htpG (HUE56_21905): molecular chaperone HtpG [K04079]
  HUE56_14690: gamma-glutamylcyclotransferase [K07232; EC 4.3.2.7]

This pathway is Integrated stress response (ISR) signaling pathway - Azospirillum oryzae.
KEGG pathway aoz04156
Class: Cellular Processes > Cell growth and death
